One subsystem of AGORA2 Coprobacillus cateniformis D6, a genome-scale metabolic model of Coprobacillus cateniformis D6, version 2.01: 20 reactions and 25 genes.

1. aldehyde dehydrogenase (aminoacetaldehyde, nad[c]), EC 1.2.1.3
   Aminoacetaldehyde + H2O + NAD+ <=> Glycine + 2 H+ + NADH  (cytosol)
   Genes: HMPREF0273_RS0110080

2. acetaldehyde dehydrogenase (acetylating), EC 1.2.1.10
   Acetaldehyde + CoA + NAD+ <=> Acetyl-CoA + H+ + NADH  (cytosol)
   Genes: adhE [HMPREF0273_RS0113190] or (adhE [HMPREF0273_RS0113190] or HMPREF0273_RS0115045)

3. Acetyl-CoA:carbon-dioxide ligase (ADP-forming), EC 6.4.1.2
   Acetyl-CoA + Carboxybiotin-carboxyl-carrier protein => Holocarboxylase (biotin covalent bound to Lys residue of apoC) + Malonyl-CoA  (cytosol)
   Genes: HMPREF0273_RS0115430 and accD [HMPREF0273_RS0115425]

4. Pyruvate-flavodoxin oxidoreductase (EC 1.2.7.-), EC 1.2.7.1
   Acetyl-CoA + CO2 + Reduced ferredoxin <=> CoA + Oxidized ferredoxin + H+ + Pyruvate  (cytosol)
   Genes: nifJ [HMPREF0273_RS0100080]

5. 2-aceto-2-hydroxybutanoate synthase, EC 2.2.1.6
   2-Oxobutanoate + H+ + Pyruvate => (S)-2-Aceto-2-hydroxybutanoate + CO2  (cytosol)
   Genes: ilvB [HMPREF0273_RS0113070] or ilvN [HMPREF0273_RS0113040]

6. pyruvate formate lyase, EC 2.3.1.54
   CoA + Pyruvate => Acetyl-CoA + Formate  (cytosol)
   Genes: HMPREF0273_RS0114410 or pflB [HMPREF0273_RS0114700] or HMPREF0273_RS0112650

7. phosphotransacetylase, EC 2.3.1.8
   Acetyl-CoA + phosphate <=> Acetyl phosphate + CoA  (cytosol)

8. acetate kinase, EC 2.7.2.1
   Acetate + ATP <=> Acetyl phosphate + ADP  (cytosol)
   Genes: HMPREF0273_RS0104505 or HMPREF0273_RS0102985

9. acylphosphatase (2), EC 3.6.1.7
   Acetyl phosphate + H2O => Acetate + H+ + phosphate  (cytosol)
   Genes: HMPREF0273_RS0106650

10. alcohol dehydrogenase (glycerol), EC 1.1.1.1
   D-Glyceraldehyde + H+ + NADH <=> Glycerol + NAD+  (cytosol)
   Genes: HMPREF0273_RS0115045 or adhE [HMPREF0273_RS0113190]

11. alcohol dehydrogenase (butanol), EC 1.1.1.-
   butanol + NAD+ <=> Butanal + H+ + NADH  (cytosol)
   Genes: HMPREF0273_RS0101680 or HMPREF0273_RS0107370

12. alcohol dehydrogenase Propanal
   H+ + NADH + Propanal <=> NAD+ + 1-Propanol  (cytosol)
   Genes: adhE [HMPREF0273_RS0113190] or HMPREF0273_RS0115045

13. Dihydroxyacetone phosphotransferase, EC 2.7.1.121
   glycerone + Phosphoenolpyruvate => Dihydroxyacetone phosphate + Pyruvate  (cytosol)
   Genes: HMPREF0273_RS0104070 or HMPREF0273_RS0108600

14. Methylglyoxal Synthase, EC 4.2.3.3
   Dihydroxyacetone phosphate => methylglyoxal + phosphate  (cytosol)
   Genes: HMPREF0273_RS0115515

15. Aldose Reductase (Methylglyoxal), EC 1.1.1.-
   H+ + methylglyoxal + NADPH => hydroxyacetone + NADP+  (cytosol)
   Genes: HMPREF0273_RS0101680 or HMPREF0273_RS0107370

16. Lactoylglutathione Lyase, EC 4.4.1.5
   Reduced glutathione + methylglyoxal => (R)-S-lactoylglutathionate(1-)  (cytosol)
   Genes: HMPREF0273_RS0100240

17. Hydroxyacylglutathione Hydrolase, EC 3.1.2.6
   H2O + (R)-S-lactoylglutathionate(1-) => Reduced glutathione + H+ + D-lactate  (cytosol)
   Genes: HMPREF0273_RS0101350

18. L-Lactate dehydrogenase (ubiquinone), EC 1.1.2.3
   L-lactate + Ubiquinone-8 => Pyruvate + Ubiquinol-8  (cytosol)
   Genes: HMPREF0273_RS0116270 or HMPREF0273_RS0110480 or HMPREF0273_RS0117875

19. L-Lactate dehydrogenase (menaquinone), EC 1.1.2.3
   L-lactate + Menaquinone 8 => Menaquinol 8 + Pyruvate  (cytosol)
   Genes: HMPREF0273_RS0117875 or HMPREF0273_RS0110480 or HMPREF0273_RS0116270

20. Malic Enzyme (NADP), EC 1.1.1.40
   L-malate + NADP+ => CO2 + NADPH + Pyruvate  (cytosol)
   Genes: HMPREF0273_RS0100210

Genes: HMPREF0273_RS0110080, adhE, HMPREF0273_RS0115045, HMPREF0273_RS0115430, accD, ilvB, ilvN, HMPREF0273_RS0104505, HMPREF0273_RS0102985, HMPREF0273_RS0106650, HMPREF0273_RS0101680, HMPREF0273_RS0107370, HMPREF0273_RS0104070, HMPREF0273_RS0108600, HMPREF0273_RS0101350, HMPREF0273_RS0100240, HMPREF0273_RS0116270, HMPREF0273_RS0110480, HMPREF0273_RS0117875, HMPREF0273_RS0100210, HMPREF0273_RS0115515, HMPREF0273_RS0114410, pflB, HMPREF0273_RS0112650, nifJ

Subsystem: Pyruvate metabolism